# Coenzyme metabolism > tetrahydrofolate metabolism > bifunctional dihydropterin diphosphokinase and dihydropteroate synthase

Organism: Solanum tuberosum
Source: MapMan bin assignment (PLAZA 5.0)

Genes assigned to this bin (1):
- LOC102589661 (folate synthesis bifunctional protein, mitochondrial-like)

Identifier: 7.5.3
Parent bin: Coenzyme metabolism > tetrahydrofolate metabolism
